Pathway: Taurine and hypotaurine metabolism - Turicibacter sanguinis
KEGG pathway tsg00430
Organism: Turicibacter sanguinis (Prokaryotes > Bacteria > other Bacillota > Turicibacter)
The steps and any description are KEGG's general ones. This genome's genes are matched to them by orthology.
Class: Metabolism > Metabolism of other amino acids

Phosphate acetyltransferase-acetate kinase pathway, acetyl-CoA => acetate (module M00579, complete in this genome):
1. Acetyl-CoA <=> Acetyl phosphate. Acetyl-CoA + Orthophosphate <=> CoA + Acetyl phosphate (R00230, EC 2.3.1.8). Catalysed by phosphate acetyltransferase: pta (HLK68_04370).
2. Acetyl phosphate <=> Acetate. ATP + Acetate <=> ADP + Acetyl phosphate (R00315, EC 2.7.2.1). Catalysed by acetate kinase: HLK68_01155.

Modules complete in this genome:
- Phosphate acetyltransferase-acetate kinase pathway, acetyl-CoA => acetate (M00579)
